Cationic antimicrobial peptide (CAMP) resistance - Lactococcus cremoris subsp. cremoris KW2
KEGG pathway llw01503
Organism: Lactococcus cremoris subsp. cremoris KW2 (Prokaryotes > Bacteria > Bacilli > Lactococcus)
Derived from the reference map by orthology, which does not show that the pathway is active here.
Class: Human Diseases > Drug resistance: antimicrobial

Interactions and regulation (reference wiring, genes placed by orthology):
* Key: -> activation, -| inhibition, => induced expression, =| repressed expression, --- binding, -+- dissociation, ..> indirect effect, -/- lost interaction, ... state change.
* dltD --- dltB
* dltC --- D-Alanine

Genes:
* dltA (kw2_1214): D-alanine-poly(phosphoribitol) ligase subunit 1 DltA [K03367; EC 6.1.1.13]
* dltB (kw2_1213): D-alanyl-lipoteichoic acid biosynthesis protein DltB [K03739]
* dltD (kw2_1211): D-alanyl-lipoteichoic acid biosynthesis protein DltD [K03740]
* kw2_0368: peptidyl-prolyl cis-trans isomerase [K03767; EC 5.2.1.8]
* htrA (kw2_2196): serine protease HtrA [K04771; EC 3.4.21.107]
* dltC (kw2_1212): D-alanine-poly(phosphoribitol) ligase subunit 2 DltC [K14188; EC 6.1.1.13]
